A KEGG organism pathway
Organism: Rhodopirellula sp. P2 (Prokaryotes > Bacteria > Planctomycetota > Rhodopirellula)
Projected from a reference pathway through KEGG orthologs, so not all of it need apply to this organism.
Only part of this genome's gene assignments is listed here.

Reaction sequence 1:
1) 5-Phospho-alpha-D-ribose 1-diphosphate <=> 1-(5-Phospho-D-ribosyl)-ATP. 1-(5-Phospho-D-ribosyl)-ATP + Diphosphate <=> ATP + 5-Phospho-alpha-D-ribose 1-diphosphate (R01071, EC 2.4.2.17). Catalysed by ATP phosphoribosyltransferase: hisG (PSR62_12755).
2) 1-(5-Phospho-D-ribosyl)-ATP => Phosphoribosyl-AMP. 1-(5-Phospho-D-ribosyl)-ATP + H2O <=> Phosphoribosyl-AMP + Diphosphate (R04035, EC 3.6.1.31). Catalysed by phosphoribosyl-ATP pyrophosphohydrolase: hisE (PSR62_12760).
3) Phosphoribosyl-AMP => 5-(5-Phospho-D-ribosylaminoformimino)-1-(5-phosphoribosyl)-imidazole-4-carboxamide. Phosphoribosyl-AMP + H2O <=> 5-(5-Phospho-D-ribosylaminoformimino)-1-(5-phosphoribosyl)-imidazole-4-carboxamide (R04037, EC 3.5.4.19). Catalysed by phosphoribosyl-AMP cyclohydrolase: hisI (PSR62_25210).
4) 5-(5-Phospho-D-ribosylaminoformimino)-1-(5-phosphoribosyl)-imidazole-4-carboxamide <=> N-(5'-Phospho-D-1'-ribulosylformimino)-5-amino-1-(5''-phospho-D-ribosyl)-4-imidazolecarboxamide (R04640, EC 5.3.1.16). Catalysed by phosphoribosylformimino-5-aminoimidazole carboxamide ribotide isomerase: hisA (PSR62_07465), PSR62_11165.
5) N-(5'-Phospho-D-1'-ribulosylformimino)-5-amino-1-(5''-phospho-D-ribosyl)-4-imidazolecarboxamide => D-erythro-1-(Imidazol-4-yl)glycerol 3-phosphate. N-(5'-Phospho-D-1'-ribulosylformimino)-5-amino-1-(5''-phospho-D-ribosyl)-4-imidazolecarboxamide + L-Glutamine <=> D-erythro-1-(Imidazol-4-yl)glycerol 3-phosphate + 1-(5'-Phosphoribosyl)-5-amino-4-imidazolecarboxamide + L-Glutamate (R04558, EC 4.3.2.10). Catalysed by imidazole glycerol-phosphate synthase subunit HisF: hisF (PSR62_03500); imidazole glycerol-phosphate synthase subunit HisH: hisH (PSR62_04950).
6) D-erythro-1-(Imidazol-4-yl)glycerol 3-phosphate => 3-(Imidazol-4-yl)-2-oxopropyl phosphate. D-erythro-1-(Imidazol-4-yl)glycerol 3-phosphate <=> 3-(Imidazol-4-yl)-2-oxopropyl phosphate + H2O (R03457, EC 4.2.1.19). Catalysed by imidazoleglycerol-phosphate dehydratase: hisB (PSR62_08255).
7) 3-(Imidazol-4-yl)-2-oxopropyl phosphate <=> L-Histidinol phosphate. L-Histidinol phosphate + 2-Oxoglutarate <=> 3-(Imidazol-4-yl)-2-oxopropyl phosphate + L-Glutamate (R03243, EC 2.6.1.9). Catalysed by histidinol-phosphate aminotransferase: hisC (PSR62_08260).
8) L-Histidinol phosphate => L-Histidinol. L-Histidinol phosphate + H2O <=> L-Histidinol + Orthophosphate (R03013, EC 3.1.3.15). Catalysed by histidinol-phosphatase: hisN (PSR62_20555).
9) L-Histidinol => L-Histidinal. L-Histidinol + NAD+ <=> L-Histidinal + NADH + H+ (R03012, EC 1.1.1.23). Catalysed by histidinol dehydrogenase: hisD (PSR62_20185).
10) L-Histidinal => L-Histidine. L-Histidinal + H2O + NAD+ <=> L-Histidine + NADH + H+ (R01163, EC 1.1.1.23). Catalysed by histidinol dehydrogenase: hisD.

Further reactions:
* L-Histidine => Hercynine. L-Histidine + 3 S-Adenosyl-L-methionine + H+ <=> Hercynine + 3 S-Adenosyl-L-homocysteine (R01169, EC 2.1.1.44). Catalysed by L-histidine Nalpha-methyltransferase: egtD (PSR62_17295).
* Imidazole-4-acetaldehyde => Imidazole-4-acetate. Imidazole-4-acetaldehyde + NAD+ + H2O <=> Imidazole-4-acetate + NADH + H+ (R04065, EC 1.2.1.3). Catalysed by aldehyde dehydrogenase (NAD+): PSR62_03360, PSR62_22180.

The pathway described above: Histidine metabolism - Rhodopirellula sp. P2
KEGG pathway rhoi00340
Class: Metabolism > Amino acid metabolism

Modules complete in this genome:
* Histidine biosynthesis, PRPP => histidine (M00026)
